Organism: Alectoria fallacina. Proteins placed by automatic annotation (unreviewed entries).

Sub-pathway: (S)-dihydroorotate from bicarbonate
Step 2 of 3: aspartate carbamoyltransferase (EC 2.1.3.2); carbamoyl-phosphate synthase (glutamine-hydrolyzing) (EC 6.3.5.5); dihydroorotase (EC 3.5.2.3); carbamoyl-phosphate synthase (ammonia) (EC 6.3.4.16); glutaminase (EC 3.5.1.2). Genes: ALECFALPRED_006791 (A0A8H3I0W3)
  carbamoyl phosphate + L-aspartate = N-carbamoyl-L-aspartate + phosphate + H(+) [RHEA:20013]
  hydrogencarbonate + L-glutamine + 2 ATP + H2O = carbamoyl phosphate + L-glutamate + 2 ADP + phosphate + 2 H(+) [RHEA:18633]
  (S)-dihydroorotate + H2O = N-carbamoyl-L-aspartate + H(+) [RHEA:24296]
  hydrogencarbonate + NH4(+) + 2 ATP = carbamoyl phosphate + 2 ADP + phosphate + 2 H(+) [RHEA:18029]
  L-glutamine + H2O = L-glutamate + NH4(+) [RHEA:15889]

Sub-pathway: orotate from (S)-dihydroorotate (quinone route)
Step 1 of 1: dihydroorotate dehydrogenase (quinone) (EC 1.3.5.2). Genes: URA9 (ALECFALPRED_008791, A0A8H3J4Q9)
  (S)-dihydroorotate + a quinone = orotate + a quinol [RHEA:30187]

Sub-pathway: UMP from orotate
Step 1 of 2: orotate phosphoribosyltransferase (EC 2.4.2.10). Genes: URA5 (ALECFALPRED_000557, A0A8H3F9R4)
  orotidine 5'-phosphate + diphosphate = orotate + 5-phospho-alpha-D-ribose 1-diphosphate [RHEA:10380]

Not placed at a step:
Member: dihydroorotate oxidase (fumarate) (EC 1.3.98.1). Genes: URA1 (ALECFALPRED_008863, A0A8H3J5B5)
  (S)-dihydroorotate + fumarate = orotate + succinate [RHEA:30059]
Other members. Genes: ALECFALPRED_001424 (A0A8H3F8T5), URA3 (ALECFALPRED_003764, A0A8H3I8Z0)

Pathway: UMP biosynthesis via de novo pathway (pyrimidine metabolism) in Alectoria fallacina.
